# Glycosphingolipid biosynthesis - lacto and neolacto series - Mycetomoellerius zeteki
KEGG pathway mzt00601
Organism: Mycetomoellerius zeteki (Eukaryotes > Animals > Insects > Hymenoptera)
Derived from the reference map by orthology, which does not show that the pathway is active here.
Only part of this genome's gene assignments is listed here.
Class: Metabolism > Glycan biosynthesis and metabolism

Reactions
  Lc3Cer => Lc4Cer. UDP-D-galactose + Lc3Cer <=> UDP + Lc4Cer (R06006, EC 2.4.1.86). Catalysed by beta-1,3-galactosyltransferase 1: 108721322.
  Lc4Cer => IV2Fuc-Lc4Cer. GDP-L-fucose + Lc4Cer <=> GDP + IV2Fuc-Lc4Cer (R06156, EC 2.4.1.69). Catalysed by galactoside 2-L-fucosyltransferase 1/2: 108730940.
  (Gal)3 (Glc)1 (GlcNAc)1 (Cer)1 => Type IB glycolipid. GDP-L-fucose + G00038 <=> GDP + Type IB glycolipid (R06170, EC 2.4.1.69). Catalysed by galactoside 2-L-fucosyltransferase 1/2: 108730940.
  nLc6Cer => VI2Fuc-nLc6. GDP-L-fucose + nLc6Cer <=> GDP + VI2Fuc-nLc6 (R06035, EC 2.4.1.69). Catalysed by galactoside 2-L-fucosyltransferase 1/2: 108730940.
  IV3Gala-nLc4-Cer => Type II B antigen. GDP-L-fucose + IV3Gala-nLc4-Cer <=> GDP + Type II B antigen (R06027, EC 2.4.1.-). Catalysed by galactoside 2-L-fucosyltransferase 1/2: 108730940.
  Paragloboside => IV2Fuc-nLc4Cer. GDP-L-fucose + Paragloboside <=> GDP + IV2Fuc-nLc4Cer (R06024, EC 2.4.1.69). Catalysed by galactoside 2-L-fucosyltransferase 1/2: 108730940.
  Gal-TypeIIA glycolipid => Type IIIH glycolipid. GDP-L-fucose + Gal-TypeIIA glycolipid <=> GDP + Type IIIH glycolipid (R06031, EC 2.4.1.69). Catalysed by galactoside 2-L-fucosyltransferase 1/2: 108730940.
  (Gal)4 (GalNAc)1 (Glc)1 (GlcNAc)2 (LFuc)1 (Cer)1 => (Gal)4 (GalNAc)1 (Glc)1 (GlcNAc)2 (LFuc)2 (Cer)1. GDP-L-fucose + G00073 <=> GDP + G00074 (R06041, EC 2.4.1.69). Catalysed by galactoside 2-L-fucosyltransferase 1/2: 108730940.
  GDP-L-fucose + iso-nLc8Cer <=> GDP + Monofucosyllactoisooctaosylceramide (R06085, EC 2.4.1.69). Catalysed by galactoside 2-L-fucosyltransferase 1/2: 108730940.
  GDP-L-fucose + Monofucosyllactoisooctaosylceramide <=> GDP + G00079 (R06086, EC 2.4.1.69). Catalysed by galactoside 2-L-fucosyltransferase 1/2: 108730940.
  GDP-L-fucose + iso-nLc8Cer <=> GDP + Monofucosyllactoisooctaosylceramide (R06089, EC 2.4.1.69). Catalysed by galactoside 2-L-fucosyltransferase 1/2: 108730940.
  GDP-L-fucose + Monofucosyllactoisooctaosylceramide <=> GDP + G00079 (R06090, EC 2.4.1.69). Catalysed by galactoside 2-L-fucosyltransferase 1/2: 108730940.
